NP+001099740
Organism: Rattus norvegicus (translated from human by orthology)
Identifier: NP_001099740

Regulation collected from pathway and interaction resources:
- Phosphorylation at Ser231 by Cdk1 [PhosphoSite]